LRIF1: predicted functional interactions
Reactome functional interaction network. Organism: Homo sapiens.

LRIF1 has a predicted functional interaction (classifier score) with CHD3 (0.91), E2F6 (0.91), KAT7 (0.91), L3MBTL2 (0.91), MGA (0.91), PQBP1 (0.91), PSPC1 (0.91), TAF1D (0.91), ZNF280D (0.91).